ammonia assimilation cycle I

Organism: Spirodela polyrhiza
Source: SpirodelaCyc enzyme list, placed on PMN pathways by enzyme name (computationally predicted pathway/genome database)

Reactions in order:
[L-glutamine biosynthesis I]
1. ammonium + L-glutamate + ATP => H+ + L-glutamine + ADP + phosphate (EC 6.3.1.2; GLUTAMINESYN-RXN)
   enzyme: glutamine synthetase, encoded by SPIPO16G0003400, SPIPO16G0030600, SPIPO16G0030500, SPIPO20G0014900, SPIPO3G0057500, SPIPO1G0018900, SPIPO15G0035800
[L-glutamate biosynthesis IV]
2. L-glutamine + 2-oxoglutarate + NADH + H+ => 2 L-glutamate + NAD+ (EC 1.4.1.14; GLUTAMATE-SYNTHASE-NADH-RXN)
   enzyme: glutamate synthase, encoded by SPIPO26G0016900

Genes (8): SPIPO16G0003400, SPIPO16G0030600, SPIPO16G0030500, SPIPO20G0014900, SPIPO3G0057500, SPIPO1G0018900, SPIPO15G0035800, SPIPO26G0016900

Identifier: PWY-6963
Synonyms: GS/GOGAT pathway
Pathway class: Ammonia Assimilation
Part of: superpathway of ammonia assimilation (plants)
Sub-pathways: L-glutamine biosynthesis I; L-glutamate biosynthesis IV
Evidence in the reference record: computational

Summary (from the reference record of this pathway):
The primary nitrogen assimilation routes in photosynthetic eukaryotes and prokaryotes are nitrogen fixation, nitrate assimilation, and ammonia assimilation. Ammonia is liberated by photorespiration, protein and amino acid metabolism, and the breakdown of nitrogen transport compounds. The rate of ammonia generation during photorespiration is about 10 times the rate of nitrate assimilation. The ammonia released from photorespiration is immediately re-assimilated via the ammonia assimilation cycle. The net result of this cycle is the conversion of one molecule of ammonia to one molecule of glutamate at the expense of one ATP molecule. The pathway includes two steps catalyzed by glutamine synthetase (GS) and glutamate synthase (also known as glutamine oxoglutarate aminotansferase or GOGAT), and thus is often referred to as the GS/GOGAT pathway. Two types of GOGAT are known in photosynthetic organisms - NADH-dependent, and ferredoxin-dependent. NADH-GOGAT is found in the nucleus of vascular plants, fungi, and diatoms. The ferredoxin-dependent enzyme is only found in Cyanobacteria and photosynthetic eukaryotes (see ammonia assimilation cycle II). An NADPH-dependent version of GOGAT is found in non-photosynthetic bacteria and archaea (see ammonia assimilation cycle III).
